Glycine, serine and threonine metabolism - Kosakonia pseudosacchari
KEGG pathway kpse00260
Organism: Kosakonia pseudosacchari (Prokaryotes > Bacteria > Enterobacteria > Kosakonia)
Projected from a reference pathway through KEGG orthologs, so not all of it need apply to this organism.
Class: Metabolism > Amino acid metabolism

[Threonine biosynthesis, aspartate => homoserine => threonine (module M00018, complete in this genome)]
1. L-Aspartate => 4-Phospho-L-aspartate. ATP + L-Aspartate <=> ADP + 4-Phospho-L-aspartate (R00480, EC 2.7.2.4). Catalysed by aspartate kinase: lysC (IP581_01360), lysC (IP581_11025); bifunctional aspartokinase / homoserine dehydrogenase 1: thrA (IP581_03400); bifunctional aspartokinase / homoserine dehydrogenase 2: IP581_00515.
2. 4-Phospho-L-aspartate => L-Aspartate 4-semialdehyde. L-Aspartate 4-semialdehyde + Orthophosphate + NADP+ <=> 4-Phospho-L-aspartate + NADPH + H+ (R02291, EC 1.2.1.11). Catalysed by aspartate-semialdehyde dehydrogenase: asd (IP581_21645).
3. L-Aspartate 4-semialdehyde <=> L-Homoserine. L-Homoserine + NAD+ <=> L-Aspartate 4-semialdehyde + NADH + H+ (R01773, EC 1.1.1.3). Catalysed by bifunctional aspartokinase / homoserine dehydrogenase 1: thrA; bifunctional aspartokinase / homoserine dehydrogenase 2: IP581_00515. Alternatively: L-Homoserine + NADP+ <=> L-Aspartate 4-semialdehyde + NADPH + H+ (R01775, EC 1.1.1.3). Catalysed by bifunctional aspartokinase / homoserine dehydrogenase 1: thrA; bifunctional aspartokinase / homoserine dehydrogenase 2: IP581_00515.
4. L-Homoserine => O-Phospho-L-homoserine. ATP + L-Homoserine <=> ADP + O-Phospho-L-homoserine (R01771, EC 2.7.1.39). Catalysed by homoserine kinase: thrB (IP581_03405).
5. O-Phospho-L-homoserine => L-Threonine. O-Phospho-L-homoserine + H2O <=> L-Threonine + Orthophosphate (R01466, EC 4.2.3.1). Catalysed by threonine synthase: thrC (IP581_03410).

[Serine biosynthesis, glycerate-3P => serine (module M00020, complete in this genome)]
1. 3-Phospho-D-glycerate <=> 3-Phosphonooxypyruvate. 3-Phospho-D-glycerate + NAD+ <=> 3-Phosphonooxypyruvate + NADH + H+ (R01513, EC 1.1.1.95). Catalysed by D-3-phosphoglycerate dehydrogenase / 2-oxoglutarate reductase: serA (IP581_19110).
2. 3-Phosphonooxypyruvate <=> O-Phospho-L-serine. O-Phospho-L-serine + 2-Oxoglutarate <=> 3-Phosphonooxypyruvate + L-Glutamate (R04173, EC 2.6.1.52). Catalysed by phosphoserine aminotransferase: serC (IP581_07755).
3. O-Phospho-L-serine => L-Serine. O-Phospho-L-serine + H2O <=> L-Serine + Orthophosphate (R00582, EC 3.1.3.3). Catalysed by phosphoserine phosphatase: serB (IP581_03310).

[Betaine biosynthesis, choline => betaine (module M00555, complete in this genome)]
1. Choline => Betaine aldehyde. Choline + Acceptor <=> Betaine aldehyde + Reduced acceptor (R01025, EC 1.1.99.1). Catalysed by choline dehydrogenase: betA (IP581_06095).
2. Betaine aldehyde => Betaine. Betaine aldehyde + NAD+ + H2O <=> Betaine + NADH + 2 H+ (R02565, EC 1.2.1.8). Catalysed by betaine-aldehyde dehydrogenase: betB (IP581_06090). Alternatively: Betaine aldehyde + NADP+ + H2O <=> Betaine + NADPH + 2 H+ (R02566, EC 1.2.1.8). Catalysed by betaine-aldehyde dehydrogenase: betB.

[Glycine cleavage system (module M00621, complete in this genome)]
1. Glycine + Lipoylprotein <=> [Protein]-S8-aminomethyldihydrolipoyllysine + CO2 (R03425, EC 1.4.4.2). Catalysed by glycine cleavage system P protein (glycine dehydrogenase): gcvP (IP581_19060).
2. [Protein]-S8-aminomethyldihydrolipoyllysine + Tetrahydrofolate <=> Dihydrolipoylprotein + 5,10-Methylenetetrahydrofolate + Ammonia (R04125, EC 2.1.2.10). Catalysed by glycine cleavage system T protein (aminomethyltransferase): gcvT (IP581_19070).
3. Dihydrolipoylprotein => Lipoylprotein. Dihydrolipoylprotein + NAD+ <=> Lipoylprotein + NADH + H+ (R03815, EC 1.8.1.4). Catalysed by dihydrolipoyl dehydrogenase: lpdA (IP581_03870).
4. From the substrate of step 2: Glycine + Tetrahydrofolate => Ammonia + 5,10-Methylenetetrahydrofolate. Glycine + Tetrahydrofolate + NAD+ <=> 5,10-Methylenetetrahydrofolate + Ammonia + CO2 + NADH + H+ (R01221, EC 1.4.1.27). Catalysed by glycine cleavage system P protein (glycine dehydrogenase): gcvP; dihydrolipoyl dehydrogenase: lpdA; glycine cleavage system T protein (aminomethyltransferase): gcvT; glycine cleavage system H protein: gcvH (IP581_19065).

[Cysteine biosynthesis, homocysteine + serine => cysteine (module M00338, complete in this genome)]
1. L-Serine + L-Homocysteine => L-Cystathionine. L-Serine + L-Homocysteine <=> L-Cystathionine + H2O (R01290, EC 4.2.1.22). Catalysed by cystathionine beta-synthase: IP581_18785.
2. L-Cystathionine <=> L-Cysteine. L-Cystathionine + H2O <=> L-Cysteine + Ammonia + 2-Oxobutanoate (R01001, EC 4.4.1.1). Catalysed by cystathionine gamma-lyase: IP581_18790.

[Further reactions]
* L-Aspartate 4-semialdehyde => L-2,4-Diaminobutanoate. L-Glutamate + L-Aspartate 4-semialdehyde <=> 2-Oxoglutarate + L-2,4-Diaminobutanoate (R06977, EC 2.6.1.76). Catalysed by diaminobutyrate-2-oxoglutarate transaminase: IP581_11030.
* Glycine <=> L-Serine. 5,10-Methylenetetrahydrofolate + Glycine + H2O <=> Tetrahydrofolate + L-Serine (R00945, EC 2.1.2.1). Catalysed by glycine hydroxymethyltransferase: IP581_16870.
* L-Serine => Pyruvate. L-Serine <=> Pyruvate + Ammonia (R00220, EC 4.3.1.17, 4.3.1.19). Catalysed by L-serine dehydratase: IP581_04360, sdaA (IP581_13350); threonine dehydratase: ilvA (IP581_00680).
* L-2,4-Diaminobutanoate => 1,3-Diaminopropane. L-2,4-Diaminobutanoate <=> 1,3-Diaminopropane + CO2 (R07650, EC 4.1.1.86). Catalysed by L-2,4-diaminobutyrate decarboxylase: IP581_11035.
* L-Threonine <=> Glycine. L-Threonine <=> Glycine + Acetaldehyde (R00751, EC 4.1.2.48). Catalysed by threonine aldolase: ltaE (IP581_07565).
* Glycine <=> L-2-Amino-3-oxobutanoic acid. Acetyl-CoA + Glycine <=> CoA + L-2-Amino-3-oxobutanoic acid (R00371, EC 2.3.1.29). Catalysed by glycine C-acetyltransferase: kbl (IP581_22505).
* Glycine <=> L-Allothreonine. L-Allothreonine <=> Glycine + Acetaldehyde (R06171, EC 4.1.2.48). Catalysed by threonine aldolase: ltaE.
* L-Allothreonine => L-2-Amino-3-oxobutanoic acid. L-Allothreonine + NADP+ <=> L-2-Amino-3-oxobutanoic acid + NADPH + H+ (R10851, EC 1.1.1.381). Catalysed by 3-hydroxy acid dehydrogenase / malonic semialdehyde reductase: ydfG (IP581_10650).
* L-Threonine => 2-Oxobutanoate. L-Threonine <=> 2-Oxobutanoate + Ammonia (R00996, EC 4.3.1.19). Catalysed by threonine dehydratase: ilvA.
* L-Threonine => L-2-Amino-3-oxobutanoic acid. L-Threonine + NAD+ <=> L-2-Amino-3-oxobutanoic acid + NADH + H+ (R01465, EC 1.1.1.103). Catalysed by threonine 3-dehydrogenase: tdh (IP581_22500).
* L-Serine <=> D-Serine (R00589, EC 5.1.1.10). Catalysed by amino-acid racemase: IP581_18705.
* D-Serine <=> Pyruvate. D-Serine <=> Pyruvate + Ammonia (R00221, EC 4.3.1.18). Catalysed by D-serine dehydratase: dsdA (IP581_23070).
* L-Serine => L-Cysteine. L-Serine + Hydrogen sulfide <=> L-Cysteine + H2O (R00891, EC 4.2.1.22). Catalysed by cystathionine beta-synthase: IP581_18785.
* L-Serine => Phosphatidylserine. CDP-diacylglycerol + L-Serine <=> CMP + Phosphatidylserine (R01800, EC 2.7.8.8). Catalysed by CDP-diacylglycerol---serine O-phosphatidyltransferase: pssA (IP581_17040).
* L-Serine => L-Tryptophan. L-Serine + Indoleglycerol phosphate <=> L-Tryptophan + D-Glyceraldehyde 3-phosphate + H2O (R02722, EC 4.2.1.20). Catalysed by tryptophan synthase alpha chain: trpA (IP581_12235); tryptophan synthase beta chain: trpB (IP581_12230).
* D-Glycerate <=> Hydroxypyruvate. D-Glycerate + NAD+ <=> Hydroxypyruvate + NADH + H+ (R01388, EC 1.1.1.81). Catalysed by glyoxylate/hydroxypyruvate/2-ketogluconate reductase: ghrB (IP581_22285); glyoxylate/hydroxypyruvate reductase: ghrA (IP581_08650).
* D-Glycerate <=> Hydroxypyruvate. D-Glycerate + NADP+ <=> Hydroxypyruvate + NADPH + H+ (R01392, EC 1.1.1.79, 1.1.1.81). Catalysed by glyoxylate/hydroxypyruvate/2-ketogluconate reductase: ghrB; glyoxylate/hydroxypyruvate reductase: ghrA.
* D-Glycerate => 2-Phospho-D-glycerate. D-Glycerate + ATP <=> 2-Phospho-D-glycerate + ADP (R08572, EC 2.7.1.165). Catalysed by glycerate 2-kinase: IP581_04420, garK (IP581_20285).
* 2-Phospho-D-glycerate <=> 3-Phospho-D-glycerate (R01518, EC 5.4.2.11, 5.4.2.12). Catalysed by 2,3-bisphosphoglycerate-dependent phosphoglycerate mutase: gpmA (IP581_06855); 2,3-bisphosphoglycerate-independent phosphoglycerate mutase: gpmM (IP581_22480); 2,3-bisphosphoglycerate-dependent phosphoglycerate mutase: gpmB (IP581_03350).

[Modules complete in this genome]
* Serine biosynthesis, glycerate-3P => serine (M00020)
* Cysteine biosynthesis, homocysteine + serine => cysteine (M00338)
* Threonine biosynthesis, aspartate => homoserine => threonine (M00018)
* Betaine biosynthesis, choline => betaine (M00555)
* Glycine cleavage system (M00621)
